Thyroid cancer - Sorex fumeus (smoky shrew)
KEGG pathway sfum05216
Organism: Sorex fumeus (smoky shrew) (Eukaryotes > Animals > Mammals > Eulipotyphla)
Derived from the reference map by orthology, which does not show that the pathway is active here.
Class: Human Diseases > Cancer: specific types

Thyroid cancer is the most common endocrine malignancy and accounts for the majority of endocrine cancer- related deaths each year. More than 95% of thyroid carcinomas are derived from follicular cells. Their behavior varies from the indolent growing, well-differentiated papillary and follicular carcinomas (PTC and FTC, respectively) to the extremely aggressive undifferentiated carcinoma (UC). Somatic rearrangements of RET and TRK are almost exclusively found in PTC and may be found in early stages. The most distinctive molecular features of FTC are the prominence of aneuploidy and the high prevalence of RAS mutations and PAX8-PPAR{gamma} rearrangements. p53 seems to play a crucial role in the dedifferentiation process of thyroid carcinoma.

## Interactions and regulation (reference wiring, genes placed by orthology)
- RET/CCDC6/NCOA4 acts indirectly on HRAS/KRAS/NRAS.
- HRAS/KRAS/NRAS activates BRAF.
- BRAF activates MAP2K1/MAP2K2 by phosphorylation.
- MAP2K1/MAP2K2 activates MAPK1/MAPK3 by phosphorylation.
- NTRK1 group (NTRK1, TPM3, TPR, TFG) acts indirectly on HRAS/KRAS/NRAS.
- PPARG/PAX8 binds RXRA/RXRB/RXRG.
- TP53 has lost its interaction with CDKN1A, GADD45A/GADD45B/GADD45G, BAX, BAK1, DDB2 and POLK.
- CTNNB1 dissociates from CDH1.
- CTNNB1 activates TCF7 group (TCF7, TCF7L1, TCF7L2, LEF1).
- TCF7 group induces expression of MYC and CCND1.

## Genes
- CTNNB1 (130037347): catenin beta 1 [K02105]
- BAX (130043928): apoptosis regulator BAX [K02159]
- TCF7 (130032858): transcription factor 7 [K02620]
- HRAS (130039909): GTPase HRas isoform X1 [K02833]
- NTRK1 (130031725): (RefSeq) high affinity nerve growth factor receptor [K03176; EC 2.7.10.1]
- POLK (130021766): (RefSeq) DNA polymerase kappa isoform X1 [K03511; EC 2.7.7.7]
- BRAF (130032457): serine/threonine-protein kinase B-raf isoform X1 [K04365; EC 2.7.11.1]
- MAP2K1 (130035238): dual specificity mitogen-activated protein kinase kinase 1 isoform X1 [K04368; EC 2.7.12.2]
- MAP2K2 (130028914): (RefSeq) dual specificity mitogen-activated protein kinase kinase 2 [K04369; EC 2.7.12.2]
- MAPK1 (130029757): mitogen-activated protein kinase 1 [K04371; EC 2.7.11.24]
- MAPK3 (130045948): mitogen-activated protein kinase 3 isoform X1 [K04371; EC 2.7.11.24]
- MYC (130021243): Myc proto-oncogene protein [K04377]
- GADD45A (130020253): growth arrest and DNA-damage-inducible protein [K04402]
- GADD45B (130022457): growth arrest and DNA-damage-inducible protein [K04402]
- GADD45G (130035490): growth arrest and DNA-damage-inducible protein [K04402]
- TP53 (130024222): tumor protein p53 [K04451]
- TCF7L1 (130026040): transcription factor 7-like 1 [K04490]
- TCF7L2 (130029493): transcription factor 7-like 2 [K04491]
- LEF1 (130023479): lymphoid enhancer-binding factor 1 [K04492]
- CCND1 (130039843): G1/S-specific cyclin-D1 [K04503]
- RET (130029609): (RefSeq) proto-oncogene tyrosine-protein kinase receptor Ret [K05126; EC 2.7.10.1]
- CDH1 (130043718): cadherin 1, type 1, E-cadherin [K05689]
- CDKN1A (130044692): cyclin-dependent kinase inhibitor 1A [K06625]
- KRAS (130042439): GTPase KRas isoform X1 [K07827]
- NRAS (130015763): GTPase NRas [K07828]
- RXRA (130040733): retinoid X receptor alpha [K08524]
- RXRB (130040383): retinoid X receptor beta [K08525]
- RXRG (130018805): retinoid X receptor gamma [K08526]
- PPARG (130037611): peroxisome proliferator-activated receptor gamma [K08530]
- CCDC6 (130029553): coiled-coil domain-containing protein 6 [K09288]
- NCOA4 (130038628): nuclear receptor coactivator 4 [K09289]
- TPM3 (130031600): tropomyosin 3 [K09290]
- TPR (130015879): nucleoprotein TPR [K09291]
- TFG (130018410): protein TFG [K09292]
- PAX8 (130034279): paired box protein 8 [K09293]
- DDB2 (130041925): DNA damage-binding protein 2 [K10140]
- BAK1 (130040408): Bcl-2 homologous antagonist/killer [K14021]
